Porphyrin metabolism - Halothiobacillus neapolitanus
KEGG pathway hna00860
Organism: Halothiobacillus neapolitanus (Prokaryotes > Bacteria > other Gammaproteobacteria > Halothiobacillus)
Genes are placed on KEGG's reference pathway by orthology. The organism may not use every step.
Class: Metabolism > Metabolism of cofactors and vitamins

[Heme biosynthesis, plants and bacteria, glutamate => heme (module M00121, complete in this genome)]
(1) L-Glutamate => L-Glutamyl-tRNA(Glu). tRNA(Glu) + L-Glutamate + ATP <=> L-Glutamyl-tRNA(Glu) + Diphosphate + AMP (R05578, EC 6.1.1.17). Catalysed by glutamyl-tRNA synthetase: Hneap_0683.
(2) L-Glutamyl-tRNA(Glu) => (S)-4-Amino-5-oxopentanoate. L-Glutamyl-tRNA(Glu) + NADPH + H+ <=> (S)-4-Amino-5-oxopentanoate + tRNA(Glu) + NADP+ (R04109, EC 1.2.1.70). Catalysed by glutamyl-tRNA reductase: Hneap_1043.
(3) (S)-4-Amino-5-oxopentanoate => 5-Aminolevulinate. 5-Aminolevulinate <=> (S)-4-Amino-5-oxopentanoate (R02272, EC 5.4.3.8). Catalysed by glutamate-1-semialdehyde 2,1-aminomutase: Hneap_1239, Hneap_2385.
(4) 5-Aminolevulinate => Porphobilinogen. 2 5-Aminolevulinate <=> Porphobilinogen + 2 H2O (R00036, EC 4.2.1.24). Catalysed by porphobilinogen synthase: Hneap_1172.
(5) Porphobilinogen => Hydroxymethylbilane. 4 Porphobilinogen + H2O <=> Hydroxymethylbilane + 4 Ammonia (R00084, EC 2.5.1.61). Catalysed by hydroxymethylbilane synthase: Hneap_2161.
(6) Hydroxymethylbilane => Uroporphyrinogen III. Hydroxymethylbilane <=> Uroporphyrinogen III + H2O (R03165, EC 4.2.1.75). Catalysed by uroporphyrinogen-III synthase: Hneap_1109, Hneap_2162.
(7) Uroporphyrinogen III => Coproporphyrinogen III. Uroporphyrinogen III <=> Coproporphyrinogen III + 4 CO2 (R03197, EC 4.1.1.37). Catalysed by uroporphyrinogen decarboxylase: Hneap_1934.
(8) Coproporphyrinogen III => Protoporphyrinogen IX. Coproporphyrinogen III + Oxygen <=> Protoporphyrinogen IX + 2 CO2 + 2 H2O (R03220, EC 1.3.3.3). Catalysed by coproporphyrinogen III oxidase: Hneap_2092. Alternatively: Coproporphyrinogen III + 2 S-Adenosyl-L-methionine <=> Protoporphyrinogen IX + 2 CO2 + 2 L-Methionine + 2 5'-Deoxyadenosine (R06895, EC 1.3.98.3). Catalysed by oxygen-independent coproporphyrinogen III oxidase: Hneap_0878.
(9) Protoporphyrinogen IX => Protoporphyrin. Protoporphyrinogen IX + 3 Oxygen <=> Protoporphyrin + 3 Hydrogen peroxide (R03222, EC 1.3.3.4). Catalysed by protoporphyrinogen/coproporphyrinogen III oxidase: Hneap_0592.
(10) Protoporphyrin => Heme. Protoporphyrin + Fe2+ <=> Heme + 2 H+ (R00310, EC 4.98.1.1). Catalysed by protoporphyrin/coproporphyrin ferrochelatase: Hneap_0045.

[Siroheme biosynthesis, glutamyl-tRNA => siroheme (module M00846, complete in this genome)]
(1) L-Glutamyl-tRNA(Glu) => (S)-4-Amino-5-oxopentanoate. Reaction R04109 (Hneap_1043), as in step 2 of module M00121.
(2) (S)-4-Amino-5-oxopentanoate => 5-Aminolevulinate. Reaction R02272 (Hneap_1239, Hneap_2385), as in step 3 of module M00121.
(3) 5-Aminolevulinate => Porphobilinogen. Reaction R00036 (Hneap_1172), as in step 4 of module M00121.
(4) Porphobilinogen => Hydroxymethylbilane. Reaction R00084 (Hneap_2161), as in step 5 of module M00121.
(5) Hydroxymethylbilane => Uroporphyrinogen III. Reaction R03165 (Hneap_1109, Hneap_2162), as in step 6 of module M00121.
(6) Uroporphyrinogen III => Precorrin 2. 2 S-Adenosyl-L-methionine + Uroporphyrinogen III <=> 2 S-Adenosyl-L-homocysteine + Precorrin 2 (R03194, EC 2.1.1.107). Catalysed by uroporphyrin-III C-methyltransferase / precorrin-2 dehydrogenase / sirohydrochlorin ferrochelatase: Hneap_1111; uroporphyrin-III C-methyltransferase: Hneap_2163.
(7) Precorrin 2 => Sirohydrochlorin. Precorrin 2 + NAD+ <=> Sirohydrochlorin + NADH + H+ (R03947, EC 1.3.1.76). Catalysed by uroporphyrin-III C-methyltransferase / precorrin-2 dehydrogenase / sirohydrochlorin ferrochelatase: Hneap_1111.
(8) Sirohydrochlorin => Siroheme. Siroheme + 2 H+ <=> Fe2+ + Sirohydrochlorin (R02864, EC 4.99.1.4). Catalysed by uroporphyrin-III C-methyltransferase / precorrin-2 dehydrogenase / sirohydrochlorin ferrochelatase: Hneap_1111.

[Heme biosynthesis, bacteria, glutamyl-tRNA => coproporphyrin III => heme (module M00926, partly present)]
(1) L-Glutamyl-tRNA(Glu) => (S)-4-Amino-5-oxopentanoate. Reaction R04109 (Hneap_1043), as in step 2 of module M00121.
(2) (S)-4-Amino-5-oxopentanoate => 5-Aminolevulinate. Reaction R02272 (Hneap_1239, Hneap_2385), as in step 3 of module M00121.
(3) 5-Aminolevulinate => Porphobilinogen. Reaction R00036 (Hneap_1172), as in step 4 of module M00121.
(4) Porphobilinogen => Hydroxymethylbilane. Reaction R00084 (Hneap_2161), as in step 5 of module M00121.
(5) Hydroxymethylbilane => Uroporphyrinogen III. Reaction R03165 (Hneap_1109, Hneap_2162), as in step 6 of module M00121.
(6) Uroporphyrinogen III => Coproporphyrinogen III. Reaction R03197 (Hneap_1934), as in step 7 of module M00121.
(7) Coproporphyrinogen III => Coproporphyrin III. Coproporphyrinogen III + 3 Oxygen <=> Coproporphyrin III + 3 Hydrogen peroxide (R04178, EC 1.3.3.15). Catalysed by protoporphyrinogen/coproporphyrinogen III oxidase: Hneap_0592.
(8) Coproporphyrin III => Fe-coproporphyrin III. Fe-coproporphyrin III + 2 H+ <=> Coproporphyrin III + Fe2+ (R11329, EC 4.99.1.9). Catalysed by protoporphyrin/coproporphyrin ferrochelatase: Hneap_0045.
(9) Fe-coproporphyrin III => Heme. Reaction R11522. No gene is listed for this step.

[Further reactions]
  Cob(II)yrinate a,c diamide => Adenosyl cobyrinate a,c diamide. 2 ATP + 2 Cob(II)yrinate a,c diamide + [Reduced NADPH---hemoprotein reductase] <=> 2 Triphosphate + 2 Adenosyl cobyrinate a,c diamide + [Oxidized NADPH---hemoprotein reductase] (R12184, EC 2.5.1.17). Catalysed by cob(I)alamin adenosyltransferase: Hneap_1076.
  Cob(I)yrinate a,c diamide => Adenosyl cobyrinate a,c diamide. Cob(I)yrinate a,c diamide + ATP <=> Adenosyl cobyrinate a,c diamide + Triphosphate (R05220, EC 2.5.1.17). Catalysed by cob(I)alamin adenosyltransferase: Hneap_1076.
  Uroporphyrinogen I => Coproporphyrinogen I. Uroporphyrinogen I <=> Coproporphyrinogen I + 4 CO2 (R04972, EC 4.1.1.37). Catalysed by uroporphyrinogen decarboxylase: Hneap_1934.
  Heme => Heme O. Heme + H2O + trans,trans-Farnesyl diphosphate <=> Heme O + Diphosphate (R07411, EC 2.5.1.141). Catalysed by heme o synthase: Hneap_2402.
  Heme O => Heme A. Heme O + H2O + 2 Acceptor <=> Heme A + 2 Reduced acceptor (R07412, EC 1.17.99.9). Catalysed by heme a synthase: Hneap_2398.
  Heme => Biliverdin-IX-delta + Fe2+. Heme + 3 Reduced acceptor + 3 Oxygen <=> Biliverdin-IX-delta + CO + Fe2+ + 3 Acceptor + 3 H2O (R11816, EC 1.14.99.58). Catalysed by heme oxygenase (biliverdin-IX-beta and delta-forming): Hneap_0671.
  Heme => Biliverdin-IX-beta + Fe2+. Heme + 3 Reduced acceptor + 3 Oxygen <=> Biliverdin-IX-beta + CO + Fe2+ + 3 Acceptor + 3 H2O (R11817, EC 1.14.99.58). Catalysed by heme oxygenase (biliverdin-IX-beta and delta-forming): Hneap_0671.
  Cob(I)alamin => Cobamide coenzyme. ATP + Cob(I)alamin <=> Triphosphate + Cobamide coenzyme (R01492, EC 2.5.1.17). Catalysed by cob(I)alamin adenosyltransferase: Hneap_1076.
  Cobinamide => Adenosyl cobinamide. ATP + Cobinamide <=> Triphosphate + Adenosyl cobinamide (R07268, EC 2.5.1.17). Catalysed by cob(I)alamin adenosyltransferase: Hneap_1076.

[Modules complete in this genome]
  Heme biosynthesis, plants and bacteria, glutamate => heme (M00121)
  Siroheme biosynthesis, glutamyl-tRNA => siroheme (M00846)
